pentose phosphate pathway

Organism: Chlamydomonas reinhardtii
Source: ChlamyCyc 9.0 (computationally predicted pathway/genome database)

Identifier: PENTOSE-P-PWY
Synonyms: pentose shunt; hexose monophosphate shunt; phosphogluconate pathway; superpathway of oxidative and non-oxidative branches of pentose phosphate pathway
Pathway class: Pentose Phosphate Pathways
Sub-pathways: pentose phosphate pathway (non-oxidative branch); pentose phosphate pathway (oxidative branch) I
Evidence: computational

Summary:
Supporting evidence for this pathway in Chlamydomonas reinhardtii: This pathway is on the list of Common Viridiplantae Pathways (CVP) generated for the COMET project, which includes pathways that are thought to be present in all or most Viridiplantae species including algae. All UPP pathways are automatically imported into databases regardless of Pathologic predictions.

Summary from MetaCyc:

General Background

The pentose phosphate pathway is an alternative way of oxidizing glucose, and in this pathway the oxidation is coupled to NADPH synthesis. As a result, the pentose phosphate pathway is a major source of reducing equivalents for biosynthesis reactions. The pentose phosphate pathway is also important for the conversion of hexoses to pentoses.

About This Pathway

The pentose phosphate pathway is one of the three essential pathways of central metabolism. It supplies three of Escherichia coli's 13 precursor metabolites (compounds needed for the biosyntheses): D-ribose 5-phosphate, D-sedoheptulose 7-phosphate, and D-erythrose 4-phosphate. Regardless of the carbon source upon which Escherichia coli is growing, some carbon must flow through the pentose phosphate pathway to meet the cell's requirements for these metabolites. In addition this pathway is an important source of NADPH, which is also needed for biosyntheses. The pathway begins with one intermediate of glycolysis, β-D-glucose 6-phosphate, and ends with the formation of two others, β-D-fructofuranose 6-phosphate and D-glyceraldehyde 3-phosphate. 

For convenience, the pentose phosphate pathway is commonly divided into its preliminary oxidative portion, in which β-D-glucose 6-phosphate is oxidized to D-ribulose 5-phosphate, and its subsequent non-oxidative portion in which through a series of transaldolase and transketolase reactions, D-ribulose 5-phosphate is converted into β-D-fructofuranose 6-phosphate and D-glyceraldehyde 3-phosphate.

Reaction steps:
[pentose phosphate pathway (oxidative branch) I]
1. D-glucopyranose 6-phosphate + NADP+ => 6-phospho D-glucono-1,5-lactone + NADPH + H+ (EC 1.1.1.49; GLU6PDEHYDROG-RXN)
   enzyme: NADP+-dependent glucose-6-phosphate dehydrogenase, encoded by Cre08.g378150, Cre17.g725550; evidence: computational
2. 6-phospho D-glucono-1,5-lactone + H2O => H+ + D-gluconate 6-phosphate (EC 3.1.1.31; 6PGLUCONOLACT-RXN)
   enzyme: 6-phosphogluconolactonase, encoded by Cre01.g034400, Cre08.g370650; evidence: computational
3. D-gluconate 6-phosphate + NADP+ => D-ribulose 5-phosphate + CO2 + NADPH (EC 1.1.1.44; RXN-9952)
   enzyme: 6-phosphogluconate dehydrogenase, decarboxylating, encoded by Cre12.g526800; evidence: computational
[pentose phosphate pathway (non-oxidative branch)]
4. D-ribulose 5-phosphate <=> D-xylulose 5-phosphate (EC 5.1.3.1; RIBULP3EPIM-RXN)
   enzyme: ribulose-phosphate 3-epimerase, encoded by Cre02.g116450, Cre12.g511900; evidence: computational
5. D-ribulose 5-phosphate <=> D-ribose 5-phosphate (EC 5.3.1.6; RIB5PISOM-RXN)
   enzyme: ribose-5-phosphate isomerase, encoded by Cre03.g187450, Cre07.g314600; evidence: computational
6. D-ribose 5-phosphate + D-xylulose 5-phosphate <=> D-sedoheptulose 7-phosphate + D-glyceraldehyde 3-phosphate (EC 2.2.1.1; 1TRANSKETO-RXN)
   enzyme: transketolase, encoded by Cre02.g080200; evidence: computational
   follows step 4
7. D-sedoheptulose 7-phosphate + D-glyceraldehyde 3-phosphate <=> β-D-fructofuranose 6-phosphate + D-erythrose 4-phosphate (EC 2.2.1.2; TRANSALDOL-RXN)
   enzyme: transaldolase, encoded by Cre14.g630847, Cre01.g032650, Cre17.g728900; evidence: computational
8. D-erythrose 4-phosphate + D-xylulose 5-phosphate <=> β-D-fructofuranose 6-phosphate + D-glyceraldehyde 3-phosphate (EC 2.2.1.1; 2TRANSKETO-RXN)
   enzyme: transketolase, encoded by Cre02.g080200; evidence: computational

Genes (13): Cre08.g378150, Cre17.g725550, Cre01.g034400, Cre08.g370650, Cre12.g526800, Cre02.g116450, Cre12.g511900, Cre03.g187450, Cre07.g314600, Cre02.g080200, Cre14.g630847, Cre01.g032650, Cre17.g728900
